A KEGG organism pathway
Organism: Azoarcus olearius BH72 (Prokaryotes > Bacteria > Betaproteobacteria > Azoarcus)
Genes are placed on KEGG's reference pathway by orthology. The organism may not use every step.

## Reaction sequence 1
(1) Phosphoenolpyruvate + CO2 => Oxaloacetate. Orthophosphate + Oxaloacetate <=> H2O + Phosphoenolpyruvate + CO2 (R00345, EC 4.1.1.31). Catalysed by phosphoenolpyruvate carboxylase: ppc (azo0992).
(2) Oxaloacetate => (S)-Malate. (S)-Malate + NAD+ <=> Oxaloacetate + NADH + H+ (R00342, EC 1.1.1.37). Catalysed by malate dehydrogenase: mdh (azo1547).

## Reaction sequence 2 (genes listed for only part of it)
(1) CO2 + D-Ribulose 1,5-bisphosphate => 3-Phospho-D-glycerate. Reaction R00024. No gene is listed for this step.
(2) 3-Phospho-D-glycerate => 3-Phospho-D-glyceroyl phosphate. ATP + 3-Phospho-D-glycerate <=> ADP + 3-Phospho-D-glyceroyl phosphate (R01512, EC 2.7.2.3). Catalysed by phosphoglycerate kinase: pgk (azo2839).
(3) 3-Phospho-D-glyceroyl phosphate => D-Glyceraldehyde 3-phosphate. D-Glyceraldehyde 3-phosphate + Orthophosphate + NAD+ <=> 3-Phospho-D-glyceroyl phosphate + NADH + H+ (R01061, EC 1.2.1.12). Catalysed by glyceraldehyde 3-phosphate dehydrogenase (phosphorylating): gapA (azo2837).
(4) D-Glyceraldehyde 3-phosphate <=> Glycerone phosphate (R01015, EC 5.3.1.1). Catalysed by triosephosphate isomerase (TIM): tim (azo1394).
(5) D-Glyceraldehyde 3-phosphate + Glycerone phosphate => D-Fructose 1,6-bisphosphate. D-Fructose 1,6-bisphosphate <=> Glycerone phosphate + D-Glyceraldehyde 3-phosphate (R01068, EC 4.1.2.13). Catalysed by fructose-bisphosphate aldolase, class II: fba (azo2843).
(6) D-Fructose 1,6-bisphosphate => D-Fructose 6-phosphate. D-Fructose 1,6-bisphosphate + H2O <=> D-Fructose 6-phosphate + Orthophosphate (R00762, EC 3.1.3.11). Catalysed by fructose-1,6-bisphosphatase I: cbbF (azo0968).
(7) D-Fructose 6-phosphate + D-Glyceraldehyde 3-phosphate <=> D-Erythrose 4-phosphate + D-Xylulose 5-phosphate (R01067, EC 2.2.1.1). Catalysed by transketolase: tkt (azo2836).
(8) D-Erythrose 4-phosphate + Glycerone phosphate => Sedoheptulose 1,7-bisphosphate. Sedoheptulose 1,7-bisphosphate <=> Glycerone phosphate + D-Erythrose 4-phosphate (R01829, EC 4.1.2.13). Catalysed by fructose-bisphosphate aldolase, class II: fba.
(9) From the product of step 7: D-Erythrose 4-phosphate + D-Fructose 6-phosphate => Sedoheptulose 7-phosphate + D-Glyceraldehyde 3-phosphate. Sedoheptulose 7-phosphate + D-Glyceraldehyde 3-phosphate <=> D-Erythrose 4-phosphate + D-Fructose 6-phosphate (R08575, EC 2.2.1.2). Catalysed by transaldolase: tal (azo1464).
(10) From the product of step 8: Sedoheptulose 1,7-bisphosphate => Sedoheptulose 7-phosphate. Reaction R01845. No gene is listed for this step.
(11) Sedoheptulose 7-phosphate + D-Glyceraldehyde 3-phosphate <=> D-Ribose 5-phosphate + D-Xylulose 5-phosphate (R01641, EC 2.2.1.1). Catalysed by transketolase: tkt.
(12) D-Ribose 5-phosphate <=> D-Ribulose 5-phosphate (R01056, EC 5.3.1.6). Catalysed by ribose 5-phosphate isomerase A: rpiA (azo2826).
(13) From the product of step 11: D-Xylulose 5-phosphate => D-Ribulose 5-phosphate. D-Ribulose 5-phosphate <=> D-Xylulose 5-phosphate (R01529, EC 5.1.3.1). Catalysed by ribulose-phosphate 3-epimerase: rpe (azo3327).
(14) D-Ribulose 5-phosphate => D-Ribulose 1,5-bisphosphate. ATP + D-Ribulose 5-phosphate <=> ADP + D-Ribulose 1,5-bisphosphate (R01523, EC 2.7.1.19). Catalysed by phosphoribulokinase: prkB (azo2835).

## Further reactions
(S)-Malate <=> Pyruvate + CO2. (S)-Malate + NADP+ <=> Pyruvate + CO2 + NADPH + H+ (R00216, EC 1.1.1.40). Catalysed by malate dehydrogenase (oxaloacetate-decarboxylating)(NADP+): maeB1 (azo0821), maeB2 (azo3211).

This pathway is Carbon fixation in photosynthetic organisms - Azoarcus olearius BH72.
KEGG pathway azo00710
Class: Metabolism > Energy metabolism

## Modules complete in this genome
CAM (Crassulacean acid metabolism), dark (M00168)
